A KEGG organism pathway
Organism: Candida tropicalis (Eukaryotes > Fungi > Ascomycetes > Pichiomycetes)
Genes are placed on KEGG's reference pathway by orthology. The organism may not use every step.

Reactions:
- L-Methionine => S-Adenosyl-L-methionine. Orthophosphate + Diphosphate + S-Adenosyl-L-methionine <=> ATP + L-Methionine + H2O (R00177, EC 2.5.1.6). Catalysed by S-adenosylmethionine synthetase: CTRG_04100.
- cis-beta-D-Glucosyl-2-hydroxycinnamate => cis-2-Hydroxycinnamate. cis-beta-D-Glucosyl-2-hydroxycinnamate + H2O <=> cis-2-Hydroxycinnamate + D-Glucose (R04998, EC 3.2.1.21). Catalysed by beta-glucosidase: CTRG_02132, CTRG_05925.
- 3-Dehydroshikimate => 3,5-Dehydroshikimate. 3-Dehydroshikimate + NADP+ <=> 3,5-Dehydroshikimate + NADPH + H+ (R12885, EC 1.1.1.25). Catalysed by pentafunctional AROM polypeptide: CTRG_00061.

The pathway described above: Biosynthesis of various plant secondary metabolites - Candida tropicalis
KEGG pathway ctp00999
Class: Metabolism > Biosynthesis of other secondary metabolites
